Organism: Paracoccus seriniphilus. Proteins placed by automatic annotation (unreviewed entries).

Sub-pathway: 5-phospho-alpha-D-ribose 1-diphosphate from D-ribose 5-phosphate (route I)
Step 1 of 1: ribose-phosphate diphosphokinase (EC 2.7.6.1). Genes: prs (SAMN05444959_12046, A0A239Q2E0)
  D-ribose 5-phosphate + ATP = 5-phospho-alpha-D-ribose 1-diphosphate + AMP + H(+) [RHEA:15609]

Not placed at a step:
Member: phosphopentomutase (EC 5.4.2.7). Genes: deoB (SAMN05444959_108103, A0A239PWJ1)
  alpha-D-ribose 1-phosphate = D-ribose 5-phosphate [RHEA:18793]
  2-deoxy-alpha-D-ribose 1-phosphate = 2-deoxy-D-ribose 5-phosphate [RHEA:27658]

Pathway: 5-phospho-alpha-D-ribose 1-diphosphate biosynthesis (metabolic intermediate biosynthesis) in Paracoccus seriniphilus.
